Organism: Amycolatopsis sulphurea. Proteins placed by automatic annotation (unreviewed entries).

Member: tRNA (guanine(46)-N(7))-methyltransferase (EC 2.1.1.33). Genes: trmB (ATK36_3481, A0A2A9FDB5)
  guanosine(46) in tRNA + S-adenosyl-L-methionine = N(7)-methylguanosine(46) in tRNA + S-adenosyl-L-homocysteine [RHEA:42708]

Pathway: N(7)-methylguanine-tRNA biosynthesis (trna modification) in Amycolatopsis sulphurea.
